Selenocysteinyl-tRNA(Sec) biosynthesis in Kribbella rubisoli

Class: Aminoacyl-tRNA biosynthesis. Proteins placed by automatic annotation (unreviewed entries).

Sub-pathway: L-seryl-tRNA(Sec) from L-serine and tRNA(Sec)
Step 1 of 1: serine--tRNA ligase (EC 6.1.1.11). Genes: serS (EV645_4211, A0A4Q7WSI6)
  tRNA(Sec) + L-serine + ATP = L-seryl-tRNA(Sec) + AMP + diphosphate + H(+) [RHEA:42580]
  tRNA(Ser) + L-serine + ATP = L-seryl-tRNA(Ser) + AMP + diphosphate + H(+) [RHEA:12292]
